Organism: Aspergillus violaceofuscus CBS 115571. Proteins placed by automatic annotation (unreviewed entries).

Sub-pathway: D-ribose 5-phosphate from beta-D-ribopyranose
Step 2 of 2: ribokinase (EC 2.7.1.15). Genes: BO99DRAFT_26620 (A0A2V5I3W3)
  D-ribose + ATP = D-ribose 5-phosphate + ADP + H(+) [RHEA:13697]

Pathway: D-ribose degradation (carbohydrate metabolism) in Aspergillus violaceofuscus CBS 115571.
